Organism: Rattus norvegicus (translated from human by orthology)
Modification: phosphorylation
Evidence: text mining, prediction, high-throughput screens or automatic expansion of pathway diagrams; not curated as such by hand; the effect may be indirect

Proteins and sites reported downstream:
Pak2: Thr402 [REACH; PMID 25979836]

Upstream protein: Sct
Protein name: Secretin